Type I diabetes mellitus - Theropithecus gelada (gelada)
KEGG pathway tge04940
Organism: Theropithecus gelada (gelada) (Eukaryotes > Animals > Mammals > Primates)
Derived from the reference map by orthology, which does not show that the pathway is active here.
Class: Human Diseases > Endocrine and metabolic disease

Type I diabetes mellitus is a disease that results from autoimmune destruction of the insulin-producing beta-cells. Certain beta-cell proteins act as autoantigens after being processed by antigen-presenting cell (APC), such as macrophages and dendritic cells, and presented in a complex with MHC-II molecules on the surface of the APC. Then immunogenic signals from APC activate CD4+ T cells, predominantly of the Th1 subset. Antigen-activated Th1 cells produce IL-2 and IFNgamma. They activate macrophages and cytotoxic CD8+ T cells, and these effector cells may kill islet beta-cells by one or both of two types of mechanisms: (1) direct interactions of antigen-specific cytotoxic T cells with a beta-cell autoantigen-MHC-I complex on the beta-cell, and (2) non-specific inflammatory mediators, such as free radicals/oxidants and cytokines (IL-1, TNFalpha, TNFbeta, IFNgamma). Type I diabetes is a polygenic disease. One of the principle determining genetic factors in diabetes incidence is the inheritance of mutant MHC-II alleles. Another plausible candidate gene is the insulin gene.

[Interactions and regulation (reference wiring, genes placed by orthology)]
  Key: -> activation, -| inhibition, => induced expression, =| repressed expression, --- binding, -+- dissociation, ..> indirect effect, -/- lost interaction, ... state change.
  CD80/CD86 -> CD28
  112622042 [MHC2] group (112622042 [MHC2], 112622043 [MHC2], 112622088 [MHC2], 112622413 [MHC2], 112622414 [MHC2], 112622415 [MHC2], 112622416 [MHC2], 112622558 [MHC2], 112622838 [MHC2], 112622959 [MHC2], 112623006 [MHC2], 112623007 [MHC2], 112623510 [MHC2], 112623518 [MHC2], 112623519 [MHC2]) -> 112620195 [TRBV] group (112620195 [TRBV], 112620205 [TRBV], 112621713 [TRBV], 112621718 [TRBV])
  112616913 [MHC1] group (112616913 [MHC1], 112616914 [MHC1], 112617631 [MHC1], 112617695 [MHC1], 112617731 [MHC1], 112617747 [MHC1], 112617766 [MHC1], 112617801 [MHC1], 112617929 [MHC1], 112617939 [MHC1], 112622167 [MHC1], 112622184 [MHC1], 112622185 [MHC1], 112622400 [MHC1], 112622401 [MHC1], 112622403 [MHC1], 112622405 [MHC1], 112622406 [MHC1], 112622407 [MHC1], 112622412 [MHC1], 112622432 [MHC1]) -> 112620195 [TRBV] group
  FASLG -> FAS

[Genes]
  IL1B (112604696): interleukin-1 beta isoform X1 [K04519]
  IL1A (112604839): interleukin-1 alpha [K04383]
  112616913: class I histocompatibility antigen, Gogo-B*0103 alpha chain-like isoform X1 [K06751]
  112616914: HLA class I histocompatibility antigen, Cw-12 alpha chain-like [K06751]
  112617631: HLA class I histocompatibility antigen, A-74 alpha chain-like [K06751]
  112617695: HLA class I histocompatibility antigen, B-14 alpha chain-like [K06751]
  112617731: HLA class I histocompatibility antigen, A-11 alpha chain-like isoform X1 [K06751]
  112617747: class I histocompatibility antigen, Gogo-B*0101 alpha chain-like isoform X1 [K06751]
  112617766: HLA class I histocompatibility antigen, B-40 alpha chain-like [K06751]
  112617801: HLA class I histocompatibility antigen, B-14 alpha chain-like isoform X1 [K06751]
  112617929: class I histocompatibility antigen, Gogo-B*0103 alpha chain-like [K06751]
  112617939: mamu class I histocompatibility antigen, alpha chain F isoform X1 [K06751]
  CD80 (112618508): T-lymphocyte activation antigen CD80 [K05412]
  CD86 (112618619): T-lymphocyte activation antigen CD86 isoform X1 [K05413]
  IL12A (112619066): interleukin-12 subunit alpha isoform X1 [K05406]
  112620195: T-cell receptor beta chain V region [K10785]
  112620205: T-cell receptor beta chain V region [K10785]
  PTPRN2 (112620498): receptor-type tyrosine-protein phosphatase N2 isoform X1 [K07817; EC 3.1.3.48]
  ICA1 (112621166): islet cell autoantigen 1 isoform X1 [K19863]
  112621713: T-cell receptor beta chain V region [K10785]
  112621718: T-cell receptor beta chain V region [K10785]
  112622042: MHC class II antigen [K06752]
  112622043: MHC class II antigen [K06752]
  112622088: MHC class II antigen [K06752]
  112622167: LOW QUALITY PROTEIN: patr class I histocompatibility antigen, A-108 alpha chain-like [K06751]
  112622184: popy class I histocompatibility antigen, alpha chain E-like isoform X1 [K06751]
  112622185: popy class I histocompatibility antigen, alpha chain E-like isoform X1 [K06751]
  112622400: HLA class I histocompatibility antigen, A-3 alpha chain isoform X1 [K06751]
  112622401: class I histocompatibility antigen, Gogo-B*0101 alpha chain isoform X1 [K06751]
  112622403: HLA class I histocompatibility antigen, B-14 alpha chain isoform X1 [K06751]
  112622405: HLA class I histocompatibility antigen, A-11 alpha chain-like isoform X1 [K06751]
  112622406: class I histocompatibility antigen, Gogo-B*0102 alpha chain-like isoform X1 [K06751]
  112622407: class I histocompatibility antigen, Gogo-B*0101 alpha chain-like isoform X1 [K06751]
  112622412: HLA class I histocompatibility antigen, B-14 alpha chain-like isoform X1 [K06751]
  112622413: MHC class II antigen [K06752]
  112622414: MHC class II antigen [K06752]
  112622415: MHC class II antigen [K06752]
  112622416: MHC class II antigen [K06752]
  112622432: LOW QUALITY PROTEIN: class I histocompatibility antigen, Gogo-B*0103 alpha chain-like [K06751]
  112622558: MHC class II antigen [K06752]
  112622838: MHC class II antigen [K06752]
  TNF (112622917): tumor necrosis factor [K03156]
  112622959: MHC class II antigen [K06752]
  112623006: MHC class II antigen [K06752]
  112623007: MHC class II antigen [K06752]
  LTA (112623174): lymphotoxin-alpha [K05468]
  112623510: MHC class II antigen [K06752]
  112623518: MHC class II antigen [K06752]
  112623519: MHC class II antigen [K06752]
  CPE (112624226): carboxypeptidase E [K01294; EC 3.4.17.10]
  IL2 (112624904): interleukin-2 [K05429]
  IL12B (112626411): interleukin-12 subunit beta [K05425]
  GZMB (112628753): granzyme B isoform X1 [K01353; EC 3.4.21.79]
  PRF1 (112631415): perforin-1 [K07818]
  GAD2 (112631453): glutamate decarboxylase 2 [K01580; EC 4.1.1.15]
  FAS (112631569): tumor necrosis factor receptor superfamily member 6 isoform X1 [K04390]
  IFNG (112634767): interferon gamma [K04687]
  HSPD1 (112636000): 60 kDa heat shock protein, mitochondrial isoform X1 [K04077; EC 5.6.1.7]
  GAD1 (112636168): glutamate decarboxylase 1 isoform X1 [K01580; EC 4.1.1.15]
  CD28 (112636226): T-cell-specific surface glycoprotein CD28 isoform X1 [K06470]
  PTPRN (112636722): receptor-type tyrosine-protein phosphatase-like N isoform X1 [K07817; EC 3.1.3.48]
  FASLG (112636918): tumor necrosis factor ligand superfamily member 6 isoform X1 [K04389]

[Compounds on the reference map, across all species]
Hydrogen peroxide; Nitric oxide; Superoxide

[Diseases]
  Type 1 diabetes mellitus (H00408)

[Related pathways]
  Apoptosis; T cell receptor signaling pathway
